A KEGG organism pathway
Organism: Chrysoperla carnea (Eukaryotes > Animals > Insects > other Insecta)
The steps and any description are KEGG's general ones. This genome's genes are matched to them by orthology.

Genes
* alpha-Man-IIb (123292548): alpha-mannosidase 2 [K01191; EC 3.2.1.24]
* 123293233: beta-mannosidase-like [K01192; EC 3.2.1.25]
* 123293401: beta-mannosidase-like [K01192; EC 3.2.1.25]
* 123298549: lysosomal acid glucosylceramidase-like [K01201; EC 3.2.1.45]
* 123298921: lysosomal acid glucosylceramidase-like [K01201; EC 3.2.1.45]
* 123300793: lysosomal acid glucosylceramidase-like [K01201; EC 3.2.1.45]
* 123292371: alpha-L-fucosidase-like isoform X1 [K01206; EC 3.2.1.51]
* 123292372: putative alpha-L-fucosidase [K01206; EC 3.2.1.51]
* ENGase (123298595): cytosolic endo-beta-N-acetylglucosaminidase [K01227; EC 3.2.1.96]
* 123294106: N(4)-(Beta-N-acetylglucosaminyl)-L-asparaginase- like [K01444; EC 3.5.1.26]
* 123298651: beta-galactosidase-like [K12309; EC 3.2.1.23]
* 123306155: beta-galactosidase-1-like protein [K12309; EC 3.2.1.23]
* 123291527: lysosomal alpha-mannosidase-like [K12311; EC 3.2.1.24]
* 123295901: lysosomal alpha-mannosidase-like [K12311; EC 3.2.1.24]
* 123297420: lysosomal alpha-mannosidase-like isoform X1 [K12311; EC 3.2.1.24]
* 123298769: LOW QUALITY PROTEIN: lysosomal alpha-mannosidase-like [K12311; EC 3.2.1.24]
* 123297226: beta-hexosaminidase subunit alpha-like [K12373; EC 3.2.1.52]
* Hexo2 (123299199): chitooligosaccharidolytic beta-N-acetylglucosaminidase [K12373; EC 3.2.1.52]
* Hexo1 (123299577): chitooligosaccharidolytic beta-N-acetylglucosaminidase [K12373; EC 3.2.1.52]
* 123290750: hexosaminidase D [K14459; EC 3.2.1.52]
* 123295220: hexosaminidase D-like [K14459; EC 3.2.1.52]
* 123297897: non-lysosomal glucosylceramidase isoform X1 [K17108; EC 3.2.1.45]
* 123297539: probable beta-hexosaminidase fdl [K20730; EC 3.2.1.52]
* 123297913: probable beta-hexosaminidase fdl [K20730; EC 3.2.1.52]

This pathway is Other glycan degradation - Chrysoperla carnea.
KEGG pathway ccrn00511
Class: Metabolism > Glycan biosynthesis and metabolism
